Organism: Sedimentisphaera salicampi ST-PulAB-D4, genome GCF_002117005.1 (Planctomycetota); 8 of 16 orthologous groups of one pathway present.

- RsmA, 16S rRNA A1518 and A1519 N6-dimethyltransferase RsmA/KsgA/DIM1 (COG0030; EC 2.1.1.182): STSP1_RS00070 (WP_085754388.1, 296 aa)
  adenosine(1518)/adenosine(1519) in 16S rRNA + 4 S-adenosyl-L-methionine = N(6)-dimethyladenosine(1518)/N(6)-dimethyladenosine(1519) in 16S rRNA + 4 S-adenosyl-L-homocysteine + 4 H(+)
- RsmB, 16S rRNA C967 or C1407 C5-methylase, RsmB/RsmF family (COG0144; EC 2.1.1.176): STSP1_RS12295 (WP_085756623.1, 444 aa)
  cytidine(967) in 16S rRNA + S-adenosyl-L-methionine = 5-methylcytidine(967) in 16S rRNA + S-adenosyl-L-homocysteine + H(+)
- RsmD, 16S rRNA G966 N2-methylase RsmD (COG0742; EC 2.1.1.171): STSP1_RS10940 (WP_085756365.1, 199 aa)
  guanosine(966) in 16S rRNA + S-adenosyl-L-methionine = N(2)-methylguanosine(966) in 16S rRNA + S-adenosyl-L-homocysteine + H(+)
- RsmE, 16S rRNA U1498 N3-methylase RsmE (COG1385; EC 2.1.1.193): STSP1_RS01275 (WP_085754612.1, 237 aa)
  uridine(1498) in 16S rRNA + S-adenosyl-L-methionine = N(3)-methyluridine(1498) in 16S rRNA + S-adenosyl-L-homocysteine + H(+)
- RsmG, 16S rRNA G527 N7-methylase RsmG (COG0357; EC 2.1.1.170): STSP1_RS06365 (WP_085755548.1, 237 aa)
  guanosine(527) in 16S rRNA + S-adenosyl-L-methionine = N(7)-methylguanosine(527) in 16S rRNA + S-adenosyl-L-homocysteine
- RmsH, 16S rRNA C1402 N4-methylase RsmH (COG0275; EC 2.1.1.199): STSP1_RS08760 (WP_085755980.1, 293 aa), STSP1_RS09455 (WP_085756102.1, 326 aa)
  cytidine(1402) in 16S rRNA + S-adenosyl-L-methionine = N(4)-methylcytidine(1402) in 16S rRNA + S-adenosyl-L-homocysteine + H(+)
- RsuA, 16S rRNA U516 or 23S rRNA U2605 pseudouridylate synthase RsuA (COG1187; EC 5.4.99.19): STSP1_RS05485 (WP_085755389.1, 246 aa)
  uridine(516) in 16S rRNA = pseudouridine(516) in 16S rRNA
- YbeY, 16S rRNA maturation RNase YbeY (COG0319): STSP1_RS09795 (WP_085756166.1, 154 aa)
Not found in this genome: RsmC (COG2813), RsmI (COG0313), RimM (COG0806), IMP4 (COG2136), Nop10 (COG2260), Tsr3 (COG2042), GAR1 (COG3277), RlmE (COG0293)

Pathway or system: 16S rRNA modification.
